Ribosome 50S subunit in Anaerolineaceae bacterium oral taxon 439 W11661

Genome GCA_001717545.1 (Chloroflexota); 32 of 33 orthologous groups present.

- RplA, Ribosomal protein L1 (COG0081): BEQ56_02560 (AOH42454.1, 240 aa)
- RplB, Ribosomal protein L2 (COG0090): BEQ56_12515 (AOH44224.1, 279 aa)
- RplC, Ribosomal protein L3 (COG0087): BEQ56_12530 (AOH44227.1, 209 aa)
- RplD, Ribosomal protein L4 (COG0088): BEQ56_12525 (AOH44226.1, 208 aa)
- RplE, Ribosomal protein L5 (COG0094): BEQ56_12470 (AOH44215.1, 180 aa)
- RplF, Ribosomal protein L6P/L9E (COG0097): BEQ56_12455 (AOH44212.1, 182 aa)
- RplI, Ribosomal protein L9 (COG0359): BEQ56_07480 (AOH43329.1, 178 aa)
- RplJ, Ribosomal protein L10 (COG0244): BEQ56_02570 (AOH42456.1, 187 aa)
- RplK, Ribosomal protein L11 (COG0080): BEQ56_02555 (AOH42453.1, 141 aa)
- RplL, Ribosomal protein L7/L12 (COG0222): BEQ56_02575 (AOH42457.1, 128 aa)
- RplM, Ribosomal protein L13 (COG0102): BEQ56_12385 (AOH44198.1, 147 aa)
- RplN, Ribosomal protein L14 (COG0093): BEQ56_12480 (AOH44217.1, 123 aa)
- RplO, Ribosomal protein L15 (COG0200): BEQ56_12435 (AOH44208.1, 150 aa)
- RplP, Ribosomal protein L16/L10AE (COG0197): BEQ56_12495 (AOH44220.1, 144 aa)
- RplQ, Ribosomal protein L17 (COG0203): BEQ56_12395 (AOH44200.1, 126 aa)
- RplR, Ribosomal protein L18 (COG0256): BEQ56_12450 (AOH44211.1, 121 aa)
- RplS, Ribosomal protein L19 (COG0335): BEQ56_01255 (AOH42227.1, 114 aa)
- RplT, Ribosomal protein L20 (COG0292): BEQ56_09735 (AOH43732.1, 115 aa)
- RplU, Ribosomal protein L21 (COG0261): BEQ56_07075 (AOH43255.1, 104 aa)
- RplV, Ribosomal protein L22 (COG0091): BEQ56_12505 (AOH44222.1, 113 aa)
- RplW, Ribosomal protein L23 (COG0089): BEQ56_12520 (AOH44225.1, 99 aa)
- RplX, Ribosomal protein L24 (COG0198): BEQ56_12475 (AOH44216.1, 111 aa)
- RplY, Ribosomal protein L25 (general stress protein Ctc) (COG1825): BEQ56_07655 (AOH43358.1, 213 aa)
- RpmA, Ribosomal protein L27 (COG0211): BEQ56_07080 (AOH43256.1, 99 aa)
- RpmB, Ribosomal protein L28 (COG0227): BEQ56_10785 (AOH43916.1, 61 aa)
- RpmC, Ribosomal protein L29 (COG0255): BEQ56_12490 (AOH44219.1, 68 aa)
- RpmD, Ribosomal protein L30/L7E (COG1841): BEQ56_12440 (AOH44209.1, 65 aa)
- RpmE, Ribosomal protein L31 (COG0254): BEQ56_07085 (AOH43257.1, 155 aa)
- RpmF, Ribosomal protein L32 (COG0333): BEQ56_07540 (AOH44455.1, 65 aa)
- RpmG, Ribosomal protein L33 (COG0267): BEQ56_02535 (AOH42452.1, 56 aa)
- RpmH, Ribosomal protein L34 (COG0230): BEQ56_05050 (AOH42897.1, 57 aa)
- RpmI, Ribosomal protein L35 (COG0291): BEQ56_09740 (AOH43733.1, 76 aa)
Not found in this genome: RpmJ (COG0257)
